RNA biosynthesis > RNA polymerase II-dependent transcription > transcription elongation > PAF1C transcription initiation and elongation complex > component VIP6/CTR9
Spirodela polyrhiza, MapMan bin assignment (PLAZA 5.0)

Identifier: 15.3.5.1.4
Parent bin: RNA biosynthesis > RNA polymerase II-dependent transcription > transcription elongation > PAF1C transcription initiation and elongation complex

Genes assigned to this bin (1):
- Spipo2G0066300
